2-deoxy-D-ribose 1-phosphate degradation in Rouxiella badensis

Class: Carbohydrate degradation. Proteins placed by automatic annotation (unreviewed entries).

Sub-pathway: D-glyceraldehyde 3-phosphate and acetaldehyde from 2-deoxy-alpha-D-ribose 1-phosphate
Step 2 of 2: deoxyribose-phosphate aldolase (EC 4.1.2.4). Genes: deoC (BS640_01425, A0A1X0WK52)
  2-deoxy-D-ribose 5-phosphate = D-glyceraldehyde 3-phosphate + acetaldehyde [RHEA:12821]
